# Fructose and mannose metabolism - Xanthomonas medicagonis
KEGG pathway xmd00051
Organism: Xanthomonas medicagonis (Prokaryotes > Bacteria > other Gammaproteobacteria > Xanthomonas)
Genes are placed on KEGG's reference pathway by orthology. The organism may not use every step.
Only part of this genome's gene assignments is listed here.
Class: Metabolism > Carbohydrate metabolism

GDP-Man biosynthesis, Fru-6P => GDP-Man (module M01000, complete in this genome):
Step 1: D-Fructose 6-phosphate <=> D-Mannose 6-phosphate. D-Mannose 6-phosphate <=> D-Fructose 6-phosphate (R00772, EC 5.3.1.8). Catalysed by mannose-1-phosphate guanylyltransferase / mannose-6-phosphate isomerase: AB3X07_19275.
Step 2: D-Mannose 6-phosphate <=> D-Mannose 1-phosphate (R01818, EC 5.4.2.8). Catalysed by phosphomannomutase / phosphoglucomutase: AB3X07_02675, AB3X07_19270.
Step 3: D-Mannose 1-phosphate => GDP-mannose. GTP + D-Mannose 1-phosphate <=> Diphosphate + GDP-mannose (R00885, EC 2.7.7.13). Catalysed by mannose-1-phosphate guanylyltransferase / mannose-6-phosphate isomerase: AB3X07_19275.

Further reactions:
- D-Fructose => D-Fructose 6-phosphate. ATP + D-Fructose <=> ADP + D-Fructose 6-phosphate (R00760, EC 2.7.1.4). Catalysed by fructokinase: AB3X07_21035.
- D-Fructose 6-phosphate => D-Fructose 1,6-bisphosphate. ATP + D-Fructose 6-phosphate <=> ADP + D-Fructose 1,6-bisphosphate (R00756, EC 2.7.1.11). Catalysed by ATP-dependent phosphofructokinase / diphosphate-dependent phosphofructokinase: AB3X07_04995.
- D-Fructose 1,6-bisphosphate => D-Fructose 6-phosphate. D-Fructose 1,6-bisphosphate + H2O <=> D-Fructose 6-phosphate + Orthophosphate (R00762, EC 3.1.3.11). Catalysed by fructose-1,6-bisphosphatase I: AB3X07_00150.
- D-Fructose 6-phosphate <=> D-Fructose 1,6-bisphosphate. Diphosphate + D-Fructose 6-phosphate <=> Orthophosphate + D-Fructose 1,6-bisphosphate (R00764, EC 2.7.1.90). Catalysed by ATP-dependent phosphofructokinase / diphosphate-dependent phosphofructokinase: AB3X07_04995.
- D-Fructose 1,6-bisphosphate <=> D-Glyceraldehyde 3-phosphate. D-Fructose 1,6-bisphosphate <=> Glycerone phosphate + D-Glyceraldehyde 3-phosphate (R01068, EC 4.1.2.13). Catalysed by fructose-bisphosphate aldolase, class I: AB3X07_05685.
- D-Glyceraldehyde 3-phosphate <=> Glycerone phosphate (R01015, EC 5.3.1.1). Catalysed by triosephosphate isomerase (TIM): tpiA (AB3X07_14960).
- D-Fructose 1-phosphate <=> Glycerone phosphate + D-Glyceraldehyde (R02568, EC 4.1.2.13). Catalysed by fructose-bisphosphate aldolase, class I: AB3X07_05685.
- D-Fructose 1-phosphate => D-Fructose 1,6-bisphosphate. ATP + D-Fructose 1-phosphate <=> ADP + D-Fructose 1,6-bisphosphate (R13203, EC 2.7.1.56). Catalysed by 1-phosphofructokinase: pfkB (AB3X07_12850).
- D-Fructose => D-Fructose 1-phosphate. Protein N(pi)-phospho-L-histidine + D-Fructose <=> Protein histidine + D-Fructose 1-phosphate (R03232, EC 2.7.1.202). Catalysed by fructose PTS system EIIBC or EIIC component: AB3X07_12855.
- D-Mannose => D-Mannose 6-phosphate. Protein N(pi)-phospho-L-histidine + D-Mannose <=> Protein histidine + D-Mannose 6-phosphate (R02630, EC 2.7.1.191). Catalysed by mannose PTS system EIIA component: AB3X07_07485.
- 2,4-Diketo-3-deoxy-L-fuconate => (S)-Lactate. 2,4-Diketo-3-deoxy-L-fuconate + H2O <=> (S)-Lactate + Pyruvate (R10691, EC 3.7.1.26). Catalysed by 2,4-didehydro-3-deoxy-L-rhamnonate hydrolase: AB3X07_21230.
- alpha-D-Glucose <=> D-Fructose (R00878, EC 5.3.1.5). Catalysed by xylose isomerase: xylA (AB3X07_12400), xylA (AB3X07_22730).
- L-Fuculose 1-phosphate => (S)-Lactaldehyde + Glycerone phosphate. L-Fuculose 1-phosphate <=> Glycerone phosphate + (S)-Lactaldehyde (R02262, EC 4.1.2.17). Catalysed by L-fuculose-phosphate aldolase: AB3X07_08685.
- D-Allose 6-phosphate <=> D-Allulose 6-phosphate (R09030, EC 5.3.1.6). Catalysed by ribose 5-phosphate isomerase B: AB3X07_00570.
- L-Fucose => L-Fucono-1,5-lactone. L-Fucose + NAD+ <=> L-Fucono-1,5-lactone + NADH + H+ (R08926, EC 1.1.1.122). Catalysed by D-threo-aldose 1-dehydrogenase: AB3X07_21245.
- L-Fuconate => 2-Dehydro-3-deoxy-L-fuconate. L-Fuconate <=> 2-Dehydro-3-deoxy-L-fuconate + H2O (R03688, EC 4.2.1.68). Catalysed by L-fuconate dehydratase: AB3X07_21225.
- 2-Dehydro-3-deoxy-L-fuconate => 2,4-Diketo-3-deoxy-L-fuconate. 2-Dehydro-3-deoxy-L-fuconate + NAD+ <=> 2,4-Diketo-3-deoxy-L-fuconate + NADH + H+ (R10690, EC 1.1.1.434). Catalysed by 2-dehydro-3-deoxy-L-fuconate 4-dehydrogenase: AB3X07_21235.

Modules complete in this genome:
- GDP-Man biosynthesis, Fru-6P => GDP-Man (M01000)
